CTP biosynthesis via de novo pathway in Mesorhizobium alhagi CCNWXJ12-2

Class: Pyrimidine metabolism. Proteins placed by automatic annotation (unreviewed entries).

Sub-pathway: UDP from UMP (UMPK route)
Step 1 of 1: UMP kinase (EC 2.7.4.22). Genes: pyrH (MAXJ12_21719, H0HVY6)
  UMP + ATP = UDP + ADP [RHEA:24400]

Sub-pathway: CTP from UDP
Step 2 of 2: CTP synthase (glutamine hydrolyzing) (EC 6.3.4.2). Genes: pyrG (MAXJ12_20429, H0HV80)
  UTP + L-glutamine + ATP + H2O = CTP + L-glutamate + ADP + phosphate + 2 H(+) [RHEA:26426]
  L-glutamine + H2O = L-glutamate + NH4(+) [RHEA:15889]
  UTP + NH4(+) + ATP = CTP + ADP + phosphate + 2 H(+) [RHEA:16597]
